Bile acid recycling in Capra hircus
Subsystem of 9925 (GEMsforTrophicLevels), a genome-scale metabolic model of Capra hircus. It holds 33 reactions and 17 genes.

reaction | equation | compartment | EC | gene rule | PMID
Steryl-Sulfatase | H2O + sulfoglycolithocholate => glycolithocholate + H+ + sulfate | cytosol | 3.1.6.2 | STS | 1606923, 10049998
HMR_1848 | AMP + choloyl-CoA + PPi <=> ATP + cholate + CoA | endoplasmic reticulum | 6.2.1.7 | SLC27A5 or SLC27A2 | 10749848, 10884298, 438652
HMR_1875 | cholate [extracellular] + GSH [cytosol] + HCO3- [cytosol] <=> cholate [cytosol] + GSH [extracellular] + HCO3- [extracellular] | several | - | LOC108635386 or LOC102191590 or LOC108635491 or SLCO1A2 | 11076394, 11076396, 14579113
HMR_1880 | cholate [extracellular] + glutathionyl-leukotriene C4 [cytosol] + HCO3- [cytosol] <=> cholate [cytosol] + glutathionyl-leukotriene C4 [extracellular] + HCO3- [extracellular] | several | - | LOC108635386 or LOC102191590 or LOC108635491 or SLCO1A2 | 11076394, 11076396, 14579113
HMR_1881 | cholate [extracellular] + HCO3- [cytosol] + S-glutathionyl-2-4-dinitrobenzene [cytosol] <=> cholate [cytosol] + HCO3- [extracellular] + S-glutathionyl-2-4-dinitrobenzene [extracellular] | several | - | LOC108635386 or LOC102191590 or LOC108635491 or SLCO1A2 | 11076394, 11076396, 14579113
HMR_1882 | cholate [extracellular] + HCO3- [cytosol] + S-glutathionyl-ethacrynic acid [cytosol] <=> cholate [cytosol] + HCO3- [extracellular] + S-glutathionyl-ethacrynic acid [extracellular] | several | - | LOC108635386 or LOC102191590 or LOC108635491 or SLCO1A2 | 11076394, 11076396, 14579113
HMR_1876 | glycocholate [extracellular] + GSH [cytosol] + HCO3- [cytosol] <=> glycocholate [cytosol] + GSH [extracellular] + HCO3- [extracellular] | several | - | LOC108635386 or LOC102191590 or LOC108635491 or SLCO1A2 | 11076394, 11076396, 14579113
HMR_1868 | ATP [cytosol] + glycocholate [cytosol] + H2O [cytosol] => ADP [cytosol] + glycocholate [extracellular] + H+ [cytosol] + Pi [cytosol] | several | - | ABCC11 or ABCC3 or ENSCHIG00000016633 or ABCB11 or SLC51A or SLC51B | 12663868, 17404808, 11076396
HMR_1862 | glycocholate [extracellular] + Na+ [extracellular] => glycocholate [cytosol] + Na+ [cytosol] | several | - | SLC10A2 or SLC10A1 | 15297262
HMR_1883 | glutathionyl-leukotriene C4 [cytosol] + glycocholate [extracellular] + HCO3- [cytosol] <=> glutathionyl-leukotriene C4 [extracellular] + glycocholate [cytosol] + HCO3- [extracellular] | several | - | LOC108635386 or LOC102191590 or LOC108635491 or SLCO1A2 | 11076394, 11076396, 14579113
HMR_1886 | chenodiol [extracellular] + glutathionyl-leukotriene C4 [cytosol] + HCO3- [cytosol] <=> chenodiol [cytosol] + glutathionyl-leukotriene C4 [extracellular] + HCO3- [extracellular] | several | - | LOC108635386 or LOC102191590 or LOC108635491 or SLCO1A2 | 11076394, 11076396, 14579113
HMR_1853 | ATP [cytosol] + chenodiol [cytosol] + H2O [cytosol] => ADP [cytosol] + chenodiol [extracellular] + H+ [cytosol] + Pi [cytosol] | several | - | ABCC1 or ABCC2 | 14716480, 15209530, 15297262
HMR_1864 | chenodiol [extracellular] + 2 Na+ [extracellular] => chenodiol [cytosol] + 2 Na+ [cytosol] | several | - | SLC10A2 or SLC10A1 | 11076396, 11819755, 17404808, 6384004
HMR_1887 | chenodiol [extracellular] + HCO3- [cytosol] + S-glutathionyl-2-4-dinitrobenzene [cytosol] <=> chenodiol [cytosol] + HCO3- [extracellular] + S-glutathionyl-2-4-dinitrobenzene [extracellular] | several | - | LOC108635386 or LOC102191590 or LOC108635491 or SLCO1A2 | 11076394, 11076396, 14579113
HMR_1888 | chenodiol [extracellular] + HCO3- [cytosol] + S-glutathionyl-ethacrynic acid [cytosol] <=> chenodiol [cytosol] + HCO3- [extracellular] + S-glutathionyl-ethacrynic acid [extracellular] | several | - | LOC108635386 or LOC102191590 or LOC108635491 or SLCO1A2 | 11076394, 11076396, 14579113
HMR_1877 | GSH [cytosol] + HCO3- [cytosol] + taurocholate [extracellular] <=> GSH [extracellular] + HCO3- [extracellular] + taurocholate [cytosol] | several | - | LOC108635386 or LOC102191590 or LOC108635491 or SLCO1A2 | 11076394, 11076396, 14579113
HMR_1879 | GSH [cytosol] + HCO3- [cytosol] + taurochenodeoxycholate [extracellular] <=> GSH [extracellular] + HCO3- [extracellular] + taurochenodeoxycholate [cytosol] | several | - | LOC108635386 or LOC102191590 or LOC108635491 or SLCO1A2 | 11076394, 11076396, 14579113
HMR_1884 | glycocholate [extracellular] + HCO3- [cytosol] + S-glutathionyl-2-4-dinitrobenzene [cytosol] <=> glycocholate [cytosol] + HCO3- [extracellular] + S-glutathionyl-2-4-dinitrobenzene [extracellular] | several | - | LOC108635386 or LOC102191590 or LOC108635491 or SLCO1A2 | 11076394, 11076396, 14579113
HMR_1885 | glycocholate [extracellular] + HCO3- [cytosol] + S-glutathionyl-ethacrynic acid [cytosol] <=> glycocholate [cytosol] + HCO3- [extracellular] + S-glutathionyl-ethacrynic acid [extracellular] | several | - | LOC108635386 or LOC102191590 or LOC108635491 or SLCO1A2 | 11076394, 11076396, 14579113
HMR_1889 | glutathionyl-leukotriene C4 [cytosol] + HCO3- [cytosol] + taurocholate [extracellular] <=> glutathionyl-leukotriene C4 [extracellular] + HCO3- [extracellular] + taurocholate [cytosol] | several | - | LOC108635386 or LOC102191590 or LOC108635491 or SLCO1A2 | 11076394, 11076396, 14579113
HMR_1892 | glutathionyl-leukotriene C4 [cytosol] + HCO3- [cytosol] + taurochenodeoxycholate [extracellular] <=> glutathionyl-leukotriene C4 [extracellular] + HCO3- [extracellular] + taurochenodeoxycholate [cytosol] | several | - | LOC108635386 or LOC102191590 or LOC108635491 or SLCO1A2 | 11076394, 11076396, 14579113
HMR_1890 | HCO3- [cytosol] + S-glutathionyl-2-4-dinitrobenzene [cytosol] + taurocholate [extracellular] <=> HCO3- [extracellular] + S-glutathionyl-2-4-dinitrobenzene [extracellular] + taurocholate [cytosol] | several | - | LOC108635386 or LOC102191590 or LOC108635491 or SLCO1A2 | 11076394, 11076396, 14579113
HMR_1891 | HCO3- [cytosol] + S-glutathionyl-ethacrynic acid [cytosol] + taurocholate [extracellular] <=> HCO3- [extracellular] + S-glutathionyl-ethacrynic acid [extracellular] + taurocholate [cytosol] | several | - | LOC108635386 or LOC102191590 or LOC108635491 or SLCO1A2 | 11076394, 11076396, 14579113
HMR_1893 | HCO3- [cytosol] + S-glutathionyl-2-4-dinitrobenzene [cytosol] + taurochenodeoxycholate [extracellular] <=> HCO3- [extracellular] + S-glutathionyl-2-4-dinitrobenzene [extracellular] + taurochenodeoxycholate [cytosol] | several | - | LOC108635386 or LOC102191590 or LOC108635491 or SLCO1A2 | 11076394, 11076396, 14579113
HMR_1894 | HCO3- [cytosol] + S-glutathionyl-ethacrynic acid [cytosol] + taurochenodeoxycholate [extracellular] <=> HCO3- [extracellular] + S-glutathionyl-ethacrynic acid [extracellular] + taurochenodeoxycholate [cytosol] | several | - | LOC108635386 or LOC102191590 or LOC108635491 or SLCO1A2 | 11076394, 11076396, 14579113
HMR_1872 | ATP [cytosol] + H2O [cytosol] + taurochenodeoxycholate [cytosol] => ADP [cytosol] + H+ [cytosol] + Pi [cytosol] + taurochenodeoxycholate [extracellular] | several | - | ABCC1 or ABCC3 or ENSCHIG00000016633 or ABCB11 or SLC51A or SLC51B | 12663868, 17404808, 11076396
HMR_1866 | 2 Na+ [extracellular] + taurochenodeoxycholate [extracellular] => 2 Na+ [cytosol] + taurochenodeoxycholate [cytosol] | several | - | SLC10A2 or SLC10A1 | 11076396, 11819755, 17404808, 6384004
HMR_1870 | ATP [cytosol] + H2O [cytosol] + taurocholate [cytosol] => ADP [cytosol] + H+ [cytosol] + Pi [cytosol] + taurocholate [extracellular] | several | - | ABCC11 or ABCC3 or ENSCHIG00000016633 or ABCB11 or SLC51A or SLC51B | 12663868, 17404808, 11076396
HMR_1865 | 2 Na+ [extracellular] + taurocholate [extracellular] => 2 Na+ [cytosol] + taurocholate [cytosol] | several | - | SLC10A2 or SLC10A1 | 11076396, 11819755, 17404808, 6384004
HMR_1863 | glycocholate [extracellular] + 2 Na+ [extracellular] => glycocholate [cytosol] + 2 Na+ [cytosol] | several | - | SLC10A2 or SLC10A1 | 11076396, 11819755, 17404808, 6384004
HMR_1896 | ATP [cytosol] + bilirubin-bisglucuronoside [cytosol] + H2O [cytosol] => ADP [cytosol] + bilirubin-bisglucuronoside [extracellular] + H+ [cytosol] + Pi [cytosol] | several | - | ABCC1 or ABCC3 or ABCC2 | 16983557, 16847695
HMR_1867 | glycochenodeoxycholate [extracellular] + 2 Na+ [extracellular] => glycochenodeoxycholate [cytosol] + 2 Na+ [cytosol] | several | - | SLC10A2 or SLC10A1 | 11076396, 11819755, 17404808, 6384004
HMR_1874 | ATP [cytosol] + glycochenodeoxycholate [cytosol] + H2O [cytosol] => ADP [cytosol] + glycochenodeoxycholate [extracellular] + H+ [cytosol] + Pi [cytosol] | several | - | ABCC3 or ENSCHIG00000016633 or ABCB11 or SLC51A or SLC51B | 12663868, 17404808, 11076396

Genes: STS, SLC27A5, SLC27A2, ABCC1, ABCC2, SLC10A2, SLC10A1, ABCC11, ABCC3, ENSCHIG00000016633, ABCB11, SLC51A, SLC51B, LOC108635386, LOC102191590, LOC108635491, SLCO1A2